Organism: Coffea canephora
Source: MapMan bin assignment (PLAZA 5.0)

Component Magoh (1):
Cc02_g04830

Component Y14 (1):
Cc01_g05030

Component CASC3 (1):
Cc04_g03550

MapMan bin: Protein biosynthesis > mRNA quality control > Exon Junction complex (EJC) > core components
Identifier: 17.3.1.1
Parent bin: Protein biosynthesis > mRNA quality control > Exon Junction complex (EJC)
Child terms with annotated genes: Protein biosynthesis > mRNA quality control > Exon Junction complex (EJC) > core components > component Magoh (1); Protein biosynthesis > mRNA quality control > Exon Junction complex (EJC) > core components > component Y14 (1); Protein biosynthesis > mRNA quality control > Exon Junction complex (EJC) > core components > component CASC3 (1)
